7,8-dihydroneopterin triphosphate biosynthesis in Clostridium puniceum

Class: Cofactor biosynthesis. Proteins placed by automatic annotation (unreviewed entries).

Sub-pathway: 7,8-dihydroneopterin triphosphate from GTP
Step 1 of 1: GTP cyclohydrolase I (EC 3.5.4.16). Genes: folE (CLPUN_22900, A0A1S8TI61)
  GTP + H2O = 7,8-dihydroneopterin 3'-triphosphate + formate + H(+) [RHEA:17473]
